Organism: Arabidopsis thaliana
Source: MapMan bin assignment (PLAZA 5.0)

Genes assigned to this bin (2):
- AT2G20650 (RING/U-box superfamily protein)
- AT4G28370 (RING/U-box superfamily protein)

MapMan bin: Protein homeostasis > ubiquitin-proteasome system > ubiquitin-fold protein conjugation > ubiquitin conjugation (ubiquitylation) > ubiquitin-ligase E3 activities > RING-domain E3 ligase activities > E3 ubiquitin ligase (FLY)
Identifier: 19.2.2.1.4.3.8
Parent bin: Protein homeostasis > ubiquitin-proteasome system > ubiquitin-fold protein conjugation > ubiquitin conjugation (ubiquitylation) > ubiquitin-ligase E3 activities > RING-domain E3 ligase activities
